A KEGG organism pathway
Organism: Pocillopora damicornis (lace coral) (Eukaryotes > Animals > other Eumetazoa > Cnidarians)
Genes are placed on KEGG's reference pathway by orthology. The organism may not use every step.

## Reaction sequence 1
1. Glycine => 5-Aminolevulinate. Succinyl-CoA + Glycine <=> 5-Aminolevulinate + CoA + CO2 (R00830, EC 2.3.1.37). Catalysed by 5-aminolevulinate synthase: 113686641.
2. 5-Aminolevulinate => Porphobilinogen. 2 5-Aminolevulinate <=> Porphobilinogen + 2 H2O (R00036, EC 4.2.1.24). Catalysed by porphobilinogen synthase: 113673771.
3. Porphobilinogen => Hydroxymethylbilane. 4 Porphobilinogen + H2O <=> Hydroxymethylbilane + 4 Ammonia (R00084, EC 2.5.1.61). Catalysed by hydroxymethylbilane synthase: 113668796.
4. Hydroxymethylbilane => Uroporphyrinogen III. Hydroxymethylbilane <=> Uroporphyrinogen III + H2O (R03165, EC 4.2.1.75). Catalysed by uroporphyrinogen-III synthase: 113670047.
5. Uroporphyrinogen III => Coproporphyrinogen III. Uroporphyrinogen III <=> Coproporphyrinogen III + 4 CO2 (R03197, EC 4.1.1.37). Catalysed by uroporphyrinogen decarboxylase: 113676865.
6. Coproporphyrinogen III => Protoporphyrinogen IX. Coproporphyrinogen III + Oxygen <=> Protoporphyrinogen IX + 2 CO2 + 2 H2O (R03220, EC 1.3.3.3). Catalysed by coproporphyrinogen III oxidase: 113677187.
7. Protoporphyrinogen IX => Protoporphyrin. Protoporphyrinogen IX + 3 Oxygen <=> Protoporphyrin + 3 Hydrogen peroxide (R03222, EC 1.3.3.4). Catalysed by protoporphyrinogen/coproporphyrinogen III oxidase: 113685095.
8. Protoporphyrin => Heme. Protoporphyrin + Fe2+ <=> Heme + 2 H+ (R00310, EC 4.98.1.1). Catalysed by protoporphyrin/coproporphyrin ferrochelatase: 113668110.

## Reaction sequence 2 (genes listed for only part of it)
1. L-Glutamyl-tRNA(Glu) => (S)-4-Amino-5-oxopentanoate. Reaction R04109. No gene is listed for this step.
2. (S)-4-Amino-5-oxopentanoate => 5-Aminolevulinate. Reaction R02272. No gene is listed for this step.
3. 5-Aminolevulinate => Porphobilinogen. Reaction R00036 (113673771), as in step 2 of reaction sequence 1.
4. Porphobilinogen => Hydroxymethylbilane. Reaction R00084 (113668796), as in step 3 of reaction sequence 1.
5. Hydroxymethylbilane => Uroporphyrinogen III. Reaction R03165 (113670047), as in step 4 of reaction sequence 1.
6. Uroporphyrinogen III => Coproporphyrinogen III. Reaction R03197 (113676865), as in step 5 of reaction sequence 1.
7. Coproporphyrinogen III => Coproporphyrin III. Coproporphyrinogen III + 3 Oxygen <=> Coproporphyrin III + 3 Hydrogen peroxide (R04178, EC 1.3.3.15). Catalysed by protoporphyrinogen/coproporphyrinogen III oxidase: 113685095.
8. Coproporphyrin III => Fe-coproporphyrin III. Fe-coproporphyrin III + 2 H+ <=> Coproporphyrin III + Fe2+ (R11329, EC 4.99.1.9). Catalysed by protoporphyrin/coproporphyrin ferrochelatase: 113668110.
9. Fe-coproporphyrin III => Heme. Reaction R11522. No gene is listed for this step.

## Further reactions
* L-Glutamate => L-Glutamyl-tRNA(Glu). tRNA(Glu) + L-Glutamate + ATP <=> L-Glutamyl-tRNA(Glu) + Diphosphate + AMP (R05578, EC 6.1.1.17). Catalysed by bifunctional glutamyl/prolyl-tRNA synthetase: 113664462.
* Cob(II)yrinate a,c diamide => Adenosyl cobyrinate a,c diamide. 2 ATP + 2 Cob(II)yrinate a,c diamide + [Reduced NADPH---hemoprotein reductase] <=> 2 Triphosphate + 2 Adenosyl cobyrinate a,c diamide + [Oxidized NADPH---hemoprotein reductase] (R12184, EC 2.5.1.17). Catalysed by cob(I)alamin adenosyltransferase: 113679535.
* Cob(I)yrinate a,c diamide => Adenosyl cobyrinate a,c diamide. Cob(I)yrinate a,c diamide + ATP <=> Adenosyl cobyrinate a,c diamide + Triphosphate (R05220, EC 2.5.1.17). Catalysed by cob(I)alamin adenosyltransferase: 113679535.
* Uroporphyrinogen I => Coproporphyrinogen I. Uroporphyrinogen I <=> Coproporphyrinogen I + 4 CO2 (R04972, EC 4.1.1.37). Catalysed by uroporphyrinogen decarboxylase: 113676865.
* Fe2+ => Fe3+. Oxygen + 4 Fe2+ + 4 H+ <=> 4 Fe3+ + 2 H2O (R00078, EC 1.16.3.1). Catalysed by ferritin heavy chain: 113666209; hephaestin: 113683956, 113683744, 113677012; frataxin: 113672575.
* Biliverdin => Bilirubin. Bilirubin + NAD+ <=> Biliverdin + NADH + H+ (R02391, EC 1.3.1.24). Catalysed by biliverdin reductase: 113668012; biliverdin reductase / flavin reductase: 113669019, 113669042, 113678890, 113678891.
* Bilirubin => Bilirubin beta-diglucuronide. 2 UDP-glucuronate + Bilirubin <=> 2 UDP + Bilirubin beta-diglucuronide (R02389, EC 2.4.1.17). Catalysed by glucuronosyltransferase: 113672610, 113670667, 113676365, 113675379, 113666766, 113680799, 113679949, 113671419.
* Bilirubin beta-diglucuronide => D-Urobilinogen. Bilirubin beta-diglucuronide + 2 H2O + 3 Reduced acceptor <=> D-Urobilinogen + 2 D-Glucuronate + 3 Acceptor (R04979, EC 3.2.1.31). Catalysed by beta-glucuronidase: 113686499, 113686500, 113665527.
* Biliverdin => Bilirubin. Bilirubin + NADP+ <=> Biliverdin + NADPH + H+ (R02393, EC 1.3.1.24). Catalysed by biliverdin reductase: 113668012; biliverdin reductase / flavin reductase: 113669019, 113669042, 113678890, 113678891.
* Heme => Cytochrome c. Cytochrome c <=> Apocytochrome c + Heme (R02480, EC 4.4.1.17). Catalysed by cytochrome c heme-lyase: 113682948.
* Heme => Heme O. Heme + H2O + trans,trans-Farnesyl diphosphate <=> Heme O + Diphosphate (R07411, EC 2.5.1.141). Catalysed by heme o synthase: 113683655.
* Heme O => Heme A. Heme O + H2O + 2 Acceptor <=> Heme A + 2 Reduced acceptor (R07412, EC 1.17.99.9). Catalysed by heme a synthase: 113668069.
* Cob(I)alamin => Cobamide coenzyme. ATP + Cob(I)alamin <=> Triphosphate + Cobamide coenzyme (R01492, EC 2.5.1.17). Catalysed by cob(I)alamin adenosyltransferase: 113679535.
* Cobinamide => Adenosyl cobinamide. ATP + Cobinamide <=> Triphosphate + Adenosyl cobinamide (R07268, EC 2.5.1.17). Catalysed by cob(I)alamin adenosyltransferase: 113679535.

This pathway is Porphyrin metabolism - Pocillopora damicornis (lace coral).
KEGG pathway pdam00860
Class: Metabolism > Metabolism of cofactors and vitamins

Porphyrins are a group of chemical compounds with the backbone ring structure consisting of four linked pyrrole units. Metal complexes of porphyrins, as well as those of corrinoids with the one-carbon shorter ring structure, play important biological roles. They include iron-containing heme, magnesium-containing chlorophyll, nickel-containing coenzyme F430 and cobalt-containing cobamide (such as vitamin B12 coenzyme) as shown in this map.

## Modules complete in this genome
* Heme biosynthesis, animals and fungi, glycine => heme (M00868)
